L-histidine degradation into L-glutamate in Penelope pileata

Class: Amino-acid degradation. Proteins placed by automatic annotation (unreviewed entries).

Sub-pathway: N-formimidoyl-L-glutamate from L-histidine
Step 3 of 3: imidazolonepropionase (EC 3.5.2.7). Genes: Amdhd1 (PENPIL_R05288, A0A851P9U2)
  4-imidazolone-5-propanoate + H2O = N-formimidoyl-L-glutamate [RHEA:23660]

Not placed at a step:
Other members. Genes: Ftcd (PENPIL_R13228, A0A851P3B2)
